Organism: Onchocerca flexuosa. Proteins placed by automatic annotation (unreviewed entries).

Sub-pathway: acetoacetate and fumarate from L-phenylalanine
Step 2 of 6: tyrosine transaminase (EC 2.6.1.5); aromatic-amino-acid transaminase (EC 2.6.1.57). Genes: X798_02424 (A0A183H4I0)
  L-tyrosine + 2-oxoglutarate = 3-(4-hydroxyphenyl)pyruvate + L-glutamate [RHEA:15093]

Not placed at a step:
Other members. Genes: OFLC_LOCUS2390 (A0A3P7Y663)

Pathway: L-phenylalanine degradation (amino-acid degradation) in Onchocerca flexuosa.
